Histidine metabolism - Akkermansia muciniphila
KEGG pathway amu00340
Organism: Akkermansia muciniphila (Prokaryotes > Bacteria > Verrucomicrobiota > Akkermansia)
Genes are placed on KEGG's reference pathway by orthology. The organism may not use every step.
Class: Metabolism > Amino acid metabolism

Histidine biosynthesis, PRPP => histidine (module M00026, partly present):
1) 5-Phospho-alpha-D-ribose 1-diphosphate <=> 1-(5-Phospho-D-ribosyl)-ATP. 1-(5-Phospho-D-ribosyl)-ATP + Diphosphate <=> ATP + 5-Phospho-alpha-D-ribose 1-diphosphate (R01071, EC 2.4.2.17). Catalysed by ATP phosphoribosyltransferase: Amuc_1107.
2) 1-(5-Phospho-D-ribosyl)-ATP => Phosphoribosyl-AMP. Reaction R04035. No gene is listed for this step.
3) Phosphoribosyl-AMP => 5-(5-Phospho-D-ribosylaminoformimino)-1-(5-phosphoribosyl)-imidazole-4-carboxamide. Phosphoribosyl-AMP + H2O <=> 5-(5-Phospho-D-ribosylaminoformimino)-1-(5-phosphoribosyl)-imidazole-4-carboxamide (R04037, EC 3.5.4.19). Catalysed by phosphoribosyl-AMP cyclohydrolase: Amuc_0611.
4) 5-(5-Phospho-D-ribosylaminoformimino)-1-(5-phosphoribosyl)-imidazole-4-carboxamide <=> N-(5'-Phospho-D-1'-ribulosylformimino)-5-amino-1-(5''-phospho-D-ribosyl)-4-imidazolecarboxamide (R04640, EC 5.3.1.16). Catalysed by phosphoribosylformimino-5-aminoimidazole carboxamide ribotide isomerase: Amuc_1457.
5) N-(5'-Phospho-D-1'-ribulosylformimino)-5-amino-1-(5''-phospho-D-ribosyl)-4-imidazolecarboxamide => D-erythro-1-(Imidazol-4-yl)glycerol 3-phosphate. N-(5'-Phospho-D-1'-ribulosylformimino)-5-amino-1-(5''-phospho-D-ribosyl)-4-imidazolecarboxamide + L-Glutamine <=> D-erythro-1-(Imidazol-4-yl)glycerol 3-phosphate + 1-(5'-Phosphoribosyl)-5-amino-4-imidazolecarboxamide + L-Glutamate (R04558, EC 4.3.2.10). Catalysed by imidazole glycerol-phosphate synthase subunit HisF: Amuc_0804; imidazole glycerol-phosphate synthase subunit HisH: Amuc_1475.
6) D-erythro-1-(Imidazol-4-yl)glycerol 3-phosphate => 3-(Imidazol-4-yl)-2-oxopropyl phosphate. D-erythro-1-(Imidazol-4-yl)glycerol 3-phosphate <=> 3-(Imidazol-4-yl)-2-oxopropyl phosphate + H2O (R03457, EC 4.2.1.19). Catalysed by imidazoleglycerol-phosphate dehydratase: Amuc_1474.
7) 3-(Imidazol-4-yl)-2-oxopropyl phosphate <=> L-Histidinol phosphate. L-Histidinol phosphate + 2-Oxoglutarate <=> 3-(Imidazol-4-yl)-2-oxopropyl phosphate + L-Glutamate (R03243, EC 2.6.1.9). Catalysed by histidinol-phosphate aminotransferase: Amuc_2138.
8) L-Histidinol phosphate => L-Histidinol. L-Histidinol phosphate + H2O <=> L-Histidinol + Orthophosphate (R03013, EC 3.1.3.15). Catalysed by histidinol-phosphatase (PHP family): Amuc_1427.
9) L-Histidinol => L-Histidinal. L-Histidinol + NAD+ <=> L-Histidinal + NADH + H+ (R03012, EC 1.1.1.23). Catalysed by histidinol dehydrogenase: Amuc_1714.
10) L-Histidinal => L-Histidine. L-Histidinal + H2O + NAD+ <=> L-Histidine + NADH + H+ (R01163, EC 1.1.1.23). Catalysed by histidinol dehydrogenase: Amuc_1714.
